Pathway: Aminoacyl-tRNA biosynthesis - Megalobrama amblycephala (Wuchang bream)
KEGG pathway mamb00970
Organism: Megalobrama amblycephala (Wuchang bream) (Eukaryotes > Animals > Fishes > Cypriniformes)
Projected from a reference pathway through KEGG orthologs, so not all of it need apply to this organism.
Class: Genetic Information Processing > Translation

Reactions:
- L-Tyrosine => L-Tyrosyl-tRNA(Tyr). ATP + L-Tyrosine + tRNA(Tyr) <=> AMP + Diphosphate + L-Tyrosyl-tRNA(Tyr) (R02918, EC 6.1.1.1). Catalysed by tyrosyl-tRNA synthetase: yars2 (125247761), yars1 (125274811).
- L-Alanine => L-Alanyl-tRNA. ATP + L-Alanine + tRNA(Ala) <=> AMP + Diphosphate + L-Alanyl-tRNA (R03038, EC 6.1.1.7). Catalysed by alanyl-tRNA synthetase: 125253694, aars2 (125263751).
- L-Arginine => L-Arginyl-tRNA(Arg). ATP + L-Arginine + tRNA(Arg) <=> AMP + Diphosphate + L-Arginyl-tRNA(Arg) (R03646, EC 6.1.1.19). Catalysed by arginyl-tRNA synthetase: rars1 (125252392), rars2 (125278862).
- L-Asparagine => L-Asparaginyl-tRNA(Asn). ATP + L-Asparagine + tRNA(Asn) <=> AMP + Diphosphate + L-Asparaginyl-tRNA(Asn) (R03648, EC 6.1.1.22). Catalysed by asparaginyl-tRNA synthetase: nars2 (125249551), nars1 (125252267).
- L-Asparaginyl-tRNA(Asn) => L-Aspartyl-tRNA(Asn). L-Asparaginyl-tRNA(Asn) + L-Glutamate + Orthophosphate + ADP <=> L-Aspartyl-tRNA(Asn) + L-Glutamine + ATP + H2O (R04212, EC 6.3.5.6). Catalysed by aspartyl-tRNA(Asn)/glutamyl-tRNA(Gln) amidotransferase subunit A: qrsl1 (125268807); aspartyl-tRNA(Asn)/glutamyl-tRNA(Gln) amidotransferase subunit B: gatb (125272681); aspartyl-tRNA(Asn)/glutamyl-tRNA(Gln) amidotransferase subunit C: gatc (125267194).
- L-Cysteine => L-Cysteinyl-tRNA(Cys). ATP + L-Cysteine + tRNA(Cys) <=> AMP + Diphosphate + L-Cysteinyl-tRNA(Cys) (R03650, EC 6.1.1.16). Catalysed by cysteinyl-tRNA synthetase: cars1 (125264743), cars2 (125272288).
- L-Glutamine => Glutaminyl-tRNA. ATP + L-Glutamine + tRNA(Gln) <=> AMP + Diphosphate + Glutaminyl-tRNA (R03652, EC 6.1.1.18). Catalysed by glutaminyl-tRNA synthetase: qars1 (125280260).
- Glutaminyl-tRNA => L-Glutamyl-tRNA(Gln). Glutaminyl-tRNA + L-Glutamate + Orthophosphate + ADP <=> L-Glutamyl-tRNA(Gln) + L-Glutamine + ATP + H2O (R03905, EC 6.3.5.7). Catalysed by aspartyl-tRNA(Asn)/glutamyl-tRNA(Gln) amidotransferase subunit A: qrsl1; aspartyl-tRNA(Asn)/glutamyl-tRNA(Gln) amidotransferase subunit B: gatb; aspartyl-tRNA(Asn)/glutamyl-tRNA(Gln) amidotransferase subunit C: gatc.
- Glycine => Glycyl-tRNA(Gly). ATP + Glycine + tRNA(Gly) <=> AMP + Diphosphate + Glycyl-tRNA(Gly) (R03654, EC 6.1.1.14). Catalysed by glycyl-tRNA synthetase: gars1 (125258017).
- L-Histidine => L-Histidyl-tRNA(His). ATP + L-Histidine + tRNA(His) <=> AMP + Diphosphate + L-Histidyl-tRNA(His) (R03655, EC 6.1.1.21). Catalysed by histidyl-tRNA synthetase: hars (125259101).
- L-Isoleucine => L-Isoleucyl-tRNA(Ile). ATP + L-Isoleucine + tRNA(Ile) <=> AMP + Diphosphate + L-Isoleucyl-tRNA(Ile) (R03656, EC 6.1.1.5). Catalysed by isoleucyl-tRNA synthetase: iars1 (125256198), iars2 (125268811).
- L-Leucine => L-Leucyl-tRNA. ATP + L-Leucine + tRNA(Leu) <=> AMP + Diphosphate + L-Leucyl-tRNA (R03657, EC 6.1.1.4). Catalysed by leucyl-tRNA synthetase: lars2 (125243144), lars1b (125252534).
- L-Lysine => L-Lysyl-tRNA. ATP + L-Lysine + tRNA(Lys) <=> AMP + Diphosphate + L-Lysyl-tRNA (R03658, EC 6.1.1.6). Catalysed by lysyl-tRNA synthetase, class II: kars1 (125265385).
- L-Methionine => L-Methionyl-tRNA. ATP + L-Methionine + tRNA(Met) <=> AMP + Diphosphate + L-Methionyl-tRNA (R03659, EC 6.1.1.10). Catalysed by methionyl-tRNA synthetase: mars2 (125259159), mars1 (125273395).
- L-Methionyl-tRNA + 10-Formyltetrahydrofolate <=> Tetrahydrofolate + N-Formylmethionyl-tRNA (R03940, EC 2.1.2.9). Catalysed by methionyl-tRNA formyltransferase: mtfmt (125265094).
- L-Phenylalanine => L-Phenylalanyl-tRNA(Phe). ATP + L-Phenylalanine + tRNA(Phe) <=> AMP + Diphosphate + L-Phenylalanyl-tRNA(Phe) (R03660, EC 6.1.1.20). Catalysed by phenylalanyl-tRNA synthetase alpha chain: fars2 (125258393), farsa (125266654); phenylalanyl-tRNA synthetase beta chain: farsb (125248588).
- L-Proline => L-Prolyl-tRNA(Pro). ATP + L-Proline + tRNA(Pro) <=> AMP + Diphosphate + L-Prolyl-tRNA(Pro) (R03661, EC 6.1.1.15). Catalysed by prolyl-tRNA synthetase: pars2 (125273962); bifunctional glutamyl/prolyl-tRNA synthetase: eprs1 (125269388).
- L-Serine => L-Seryl-tRNA(Ser). ATP + L-Serine + tRNA(Ser) <=> AMP + Diphosphate + L-Seryl-tRNA(Ser) (R03662, EC 6.1.1.11). Catalysed by seryl-tRNA synthetase: sars2 (125249373), sars1 (125260109).
- L-Threonine => L-Threonyl-tRNA(Thr). ATP + L-Threonine + tRNA(Thr) <=> AMP + Diphosphate + L-Threonyl-tRNA(Thr) (R03663, EC 6.1.1.3). Catalysed by threonyl-tRNA synthetase: tars2 (125242947), tars3 (125254102), tars1 (125267431).
- L-Tryptophan => L-Tryptophanyl-tRNA(Trp). ATP + L-Tryptophan + tRNA(Trp) <=> AMP + Diphosphate + L-Tryptophanyl-tRNA(Trp) (R03664, EC 6.1.1.2). Catalysed by tryptophanyl-tRNA synthetase: wars1 (125269208), wars2 (125270541).
- L-Valine => L-Valyl-tRNA(Val). ATP + L-Valine + tRNA(Val) <=> AMP + Diphosphate + L-Valyl-tRNA(Val) (R03665, EC 6.1.1.9). Catalysed by valyl-tRNA synthetase: vars1 (125242881), vars2 (125274759).
- L-Aspartate => L-Aspartyl-tRNA(Asp). tRNA(Asp) + L-Aspartate + ATP <=> L-Aspartyl-tRNA(Asp) + Diphosphate + AMP (R05577, EC 6.1.1.12). Catalysed by aspartyl-tRNA synthetase: dars2 (125250632); aspartyl-tRNA synthetase: dars1 (125270040).
- L-Glutamate => L-Glutamyl-tRNA(Glu). tRNA(Glu) + L-Glutamate + ATP <=> L-Glutamyl-tRNA(Glu) + Diphosphate + AMP (R05578, EC 6.1.1.17). Catalysed by glutamyl-tRNA synthetase: ears2 (125263227); bifunctional glutamyl/prolyl-tRNA synthetase: eprs1.
- L-Serine => L-Seryl-tRNA(Sec). ATP + L-Serine + tRNA(Sec) <=> AMP + Diphosphate + L-Seryl-tRNA(Sec) (R08218, EC 6.1.1.11). Catalysed by seryl-tRNA synthetase: sars2, sars1.
- L-Seryl-tRNA(Sec) => O-Phosphoseryl-tRNA(Sec). L-Seryl-tRNA(Sec) + ATP <=> O-Phosphoseryl-tRNA(Sec) + ADP (R08223, EC 2.7.1.164). Catalysed by O-phosphoseryl-tRNA(Sec) kinase: 125254956.
- O-Phosphoseryl-tRNA(Sec) => L-Selenocysteinyl-tRNA(Sec). O-Phosphoseryl-tRNA(Sec) + Selenophosphoric acid + H2O <=> L-Selenocysteinyl-tRNA(Sec) + 2 Orthophosphate (R08224, EC 2.9.1.2). Catalysed by O-phospho-L-seryl-tRNASec:L-selenocysteinyl-tRNA synthase: sepsecs (125265221).
